Organism: Olleya aquimaris. Proteins placed by automatic annotation (unreviewed entries).

Sub-pathway: malonyl-CoA from acetyl-CoA
Step 1 of 1: biotin carboxylase (EC 6.3.4.14). Genes: LY08_00052 (A0A327RQ76)
  N(6)-biotinyl-L-lysyl-[protein] + hydrogencarbonate + ATP = N(6)-carboxybiotinyl-L-lysyl-[protein] + ADP + phosphate + H(+) [RHEA:13501]
Step 1 of 1: acetyl-CoA carboxytransferase (EC 2.1.3.15). Genes: accA (LY08_02202, A0A327RAE0), accD (LY08_01749, A0A327RCY3)
  N(6)-carboxybiotinyl-L-lysyl-[protein] + acetyl-CoA = N(6)-biotinyl-L-lysyl-[protein] + malonyl-CoA [RHEA:54728]

Not placed at a step:
Other members. Genes: LY08_01216 (A0A327RH55)

Pathway: malonyl-CoA biosynthesis (lipid metabolism) in Olleya aquimaris.
